A KEGG organism pathway
Organism: Biomphalaria glabrata (bloodfluke planorb) (Eukaryotes > Animals > other Protostomes > Mollusks)
Genes are placed on KEGG's reference pathway by orthology. The organism may not use every step.
Only part of this genome's gene assignments is listed here.

[Reaction sequence 1]
Step 1: Choline => Betaine aldehyde. Choline + Acceptor <=> Betaine aldehyde + Reduced acceptor (R01025, EC 1.1.99.1). Catalysed by choline dehydrogenase: 106070106.
Step 2: Betaine aldehyde => Betaine. Betaine aldehyde + NAD+ + H2O <=> Betaine + NADH + 2 H+ (R02565, EC 1.2.1.8). Catalysed by aldehyde dehydrogenase family 7 member A1: 106079896. Alternatively: Betaine aldehyde + NADP+ + H2O <=> Betaine + NADPH + 2 H+ (R02566, EC 1.2.1.8). Catalysed by aldehyde dehydrogenase family 7 member A1: 106079896.

[Reaction sequence 2]
Step 1: L-Serine + L-Homocysteine => L-Cystathionine. L-Serine + L-Homocysteine <=> L-Cystathionine + H2O (R01290, EC 4.2.1.22). Catalysed by cystathionine beta-synthase: 106072866.
Step 2: L-Cystathionine => L-Cysteine. L-Cystathionine + H2O <=> L-Cysteine + Ammonia + 2-Oxobutanoate (R01001, EC 4.4.1.1). Catalysed by cystathionine gamma-lyase: 106067172.

[Reaction sequence 3 (genes listed for only part of it)]
Step 1: Tetrahydrofolate <=> 5,10-Methylenetetrahydrofolate. Reaction R00945.
Step 2: 5,10-Methylenetetrahydrofolate <=> 5,10-Methenyltetrahydrofolate. 5,10-Methylenetetrahydrofolate + NADP+ <=> 5,10-Methenyltetrahydrofolate + NADPH (R01220, EC 1.5.1.5). Catalysed by methylenetetrahydrofolate dehydrogenase (NADP+) / methenyltetrahydrofolate cyclohydrolase / formyltetrahydrofolate synthetase: 106057065. Alternatively: 5,10-Methylenetetrahydrofolate + NAD+ <=> 5,10-Methenyltetrahydrofolate + NADH (R01218, EC 1.5.1.15). Catalysed by methylenetetrahydrofolate dehydrogenase(NAD+) / 5,10-methenyltetrahydrofolate cyclohydrolase: 106069734.
Step 3: 5,10-Methenyltetrahydrofolate <=> 10-Formyltetrahydrofolate. 5,10-Methenyltetrahydrofolate + H2O <=> 10-Formyltetrahydrofolate + H+ (R01655, EC 3.5.4.9). Catalysed by methylenetetrahydrofolate dehydrogenase (NADP+) / methenyltetrahydrofolate cyclohydrolase / formyltetrahydrofolate synthetase: 106057065; methylenetetrahydrofolate dehydrogenase(NAD+) / 5,10-methenyltetrahydrofolate cyclohydrolase: 106069734.
Step 4: 10-Formyltetrahydrofolate <=> Tetrahydrofolate. Tetrahydrofolate + Formate + ATP <=> ADP + Orthophosphate + 10-Formyltetrahydrofolate (R00943, EC 6.3.4.3). Catalysed by methylenetetrahydrofolate dehydrogenase (NADP+) / methenyltetrahydrofolate cyclohydrolase / formyltetrahydrofolate synthetase: 106057065.

[Further reactions]
S-Adenosyl-L-homocysteine => L-Homocysteine. S-Adenosyl-L-homocysteine + H2O <=> Adenosine + L-Homocysteine (R00192, EC 3.13.2.1). Catalysed by adenosylhomocysteinase: 106053828, 106079527.
5-Methyltetrahydrofolate <=> Tetrahydrofolate. 5-Methyltetrahydrofolate + L-Homocysteine <=> Tetrahydrofolate + L-Methionine (R00946, EC 2.1.1.13). Catalysed by 5-methyltetrahydrofolate--homocysteine methyltransferase: 106055438.
Tetrahydrofolate <=> 5,10-Methylenetetrahydrofolate. [Protein]-S8-aminomethyldihydrolipoyllysine + Tetrahydrofolate <=> Dihydrolipoylprotein + 5,10-Methylenetetrahydrofolate + Ammonia (R04125, EC 2.1.2.10). Catalysed by glycine cleavage system T protein (aminomethyltransferase): 106075530, 106078919.
5,10-Methylenetetrahydrofolate => 5-Methyltetrahydrofolate. 5-Methyltetrahydrofolate + NADP+ <=> 5,10-Methylenetetrahydrofolate + NADPH + H+ (R01224, EC 1.5.1.53). Catalysed by methylenetetrahydrofolate reductase (NADPH): 106068520.
5,10-Methylenetetrahydrofolate <=> Dihydrofolate. dUMP + 5,10-Methylenetetrahydrofolate <=> Dihydrofolate + dTMP (R02101, EC 2.1.1.45). Catalysed by thymidylate synthase: 106068670.
5,10-Methenyltetrahydrofolate => Folinic acid. Folinic acid <=> 5,10-Methenyltetrahydrofolate + H2O (R02300, EC 2.1.2.10). Catalysed by glycine cleavage system T protein (aminomethyltransferase): 106075530, 106078919.
Folinic acid => 5,10-Methenyltetrahydrofolate. ATP + Folinic acid + H+ <=> ADP + Orthophosphate + 5,10-Methenyltetrahydrofolate (R02301, EC 6.3.3.2). Catalysed by 5-formyltetrahydrofolate cyclo-ligase: 106058926.
5,10-Methenyltetrahydrofolate <=> 5-Formiminotetrahydrofolate. 5-Formiminotetrahydrofolate + H+ <=> 5,10-Methenyltetrahydrofolate + Ammonia (R02302, EC 4.3.1.4). Catalysed by glutamate formiminotransferase / formiminotetrahydrofolate cyclodeaminase: 106070973.
5-Formiminotetrahydrofolate <=> Tetrahydrofolate. 5-Formiminotetrahydrofolate + L-Glutamate <=> Tetrahydrofolate + N-Formimino-L-glutamate (R02287, EC 2.1.2.5). Catalysed by glutamate formiminotransferase / formiminotetrahydrofolate cyclodeaminase: 106070973.
5,10-Methenyltetrahydrofolate => Tetrahydrofolate. 5'-Phosphoribosylglycinamide + 5,10-Methenyltetrahydrofolate + H2O <=> 5'-Phosphoribosyl-N-formylglycinamide + Tetrahydrofolate (R04326, EC 2.1.2.2). Catalysed by phosphoribosylamine--glycine ligase / phosphoribosylglycinamide formyltransferase / phosphoribosylformylglycinamidine cyclo-ligase: 106056062.
Folinic acid => Tetrahydrofolate. Folinic acid + L-Glutamate <=> Tetrahydrofolate + N-Formyl-L-glutamate (R03189, EC 2.1.2.5). Catalysed by glutamate formiminotransferase / formiminotetrahydrofolate cyclodeaminase: 106070973.
10-Formyltetrahydrofolate => Tetrahydrofolate. 10-Formyltetrahydrofolate + NADP+ + H2O <=> Tetrahydrofolate + CO2 + NADPH + H+ (R00941, EC 1.5.1.6). Catalysed by formyltetrahydrofolate dehydrogenase: 106070094.
10-Formyltetrahydrofolate <=> Tetrahydrofolate. 10-Formyltetrahydrofolate + 5'-Phosphoribosylglycinamide <=> Tetrahydrofolate + 5'-Phosphoribosyl-N-formylglycinamide (R04325, EC 2.1.2.2). Catalysed by phosphoribosylamine--glycine ligase / phosphoribosylglycinamide formyltransferase / phosphoribosylformylglycinamidine cyclo-ligase: 106056062.
10-Formyltetrahydrofolate <=> Tetrahydrofolate. 10-Formyltetrahydrofolate + 1-(5'-Phosphoribosyl)-5-amino-4-imidazolecarboxamide <=> Tetrahydrofolate + 1-(5'-Phosphoribosyl)-5-formamido-4-imidazolecarboxamide (R04560, EC 2.1.2.3). Catalysed by phosphoribosylaminoimidazolecarboxamide formyltransferase / IMP cyclohydrolase: 106070536.
L-Homocysteine => L-Methionine. S-Methyl-L-methionine + L-Homocysteine <=> 2 L-Methionine (R11063, EC 2.1.1.10). Catalysed by homocysteine S-methyltransferase: 106071688.

[Other genes on the map]
106064339: glycine dehydrogenase (decarboxylating), mitochondrial-like [K00281; EC 1.4.4.2]
106077300: dihydrolipoyl dehydrogenase, mitochondrial-like [K00382; EC 1.8.1.4]
106070635: glycine cleavage system H protein, mitochondrial-like [K02437]

This pathway is One carbon pool by folate - Biomphalaria glabrata (bloodfluke planorb).
KEGG pathway bgt00670
Class: Metabolism > Metabolism of cofactors and vitamins

[Modules complete in this genome]
Cysteine biosynthesis, homocysteine + serine => cysteine (M00338)
Betaine biosynthesis, choline => betaine (M00555)
Glycine cleavage system (M00621)
